A KEGG organism pathway
Organism: Sulfurospirillum multivorans (Prokaryotes > Bacteria > Campylobacterota > Sulfurospirillum)
Genes are placed on KEGG's reference pathway by orthology. The organism may not use every step.

Reactions
* O-Phospho-4-hydroxy-L-threonine => 2-Amino-3-oxo-4-phosphonooxybutyrate. O-Phospho-4-hydroxy-L-threonine + NAD+ <=> 2-Amino-3-oxo-4-phosphonooxybutyrate + NADH + H+ (R05681, EC 1.1.1.262). Catalysed by 4-hydroxythreonine-4-phosphate dehydrogenase: pdxA (SMUL_1636).
* 2-Amino-3-oxo-4-phosphonooxybutyrate => 3-Amino-2-oxopropyl phosphate. 2-Amino-3-oxo-4-phosphonooxybutyrate <=> 3-Amino-2-oxopropyl phosphate + CO2 (R07406, EC 1.1.1.262). Catalysed by 4-hydroxythreonine-4-phosphate dehydrogenase: pdxA.
* 3-Amino-2-oxopropyl phosphate => Pyridoxine phosphate. 3-Amino-2-oxopropyl phosphate + 1-Deoxy-D-xylulose 5-phosphate <=> Pyridoxine phosphate + Orthophosphate + 2 H2O (R05838, EC 2.6.99.2). Catalysed by pyridoxine 5-phosphate synthase: pdxJ (SMUL_1637).
* O-Phospho-4-hydroxy-L-threonine => 4-Hydroxy-L-threonine. O-Phospho-4-hydroxy-L-threonine + H2O <=> 4-Hydroxy-L-threonine + Orthophosphate (R05086, EC 4.2.3.1). Catalysed by threonine synthase: thrC (SMUL_1933).

The pathway described above: Vitamin B6 metabolism - Sulfurospirillum multivorans
KEGG pathway smul00750
Class: Metabolism > Metabolism of cofactors and vitamins
